One subsystem of phaeogem Laminaria digitata MALE, a genome-scale metabolic model of Laminaria digitata: 3 reactions and 48 genes.

- glycine + a [glycine-cleavage complex H protein] N6-[(R)-lipoyl]-L-lysine + H+ <-> a [glycine-cleavage complex H protein] N6-aminomethyldihydrolipoyl-L-lysine + CO2 in the cytosol. P-protein, encoded by (L_digitata_M_contig94003_1_1 and L_digitata_M_contig98611_1_1 and L_digitata_M_contig55916_1_1 and L_digitata_M_contig115346_1_1 and L_digitata_M_contig151927_1_1 and L_digitata_M_contig150283_1_1 and L_digitata_M_contig44667_4_1 and L_digitata_M_contig135879_1_1) or (L_digitata_M_contig2553_1_1) or (L_digitata_M_contig1912_2_1) or (L_digitata_M_contig20250_1_1) or (L_digitata_M_contig63088_1_1 and L_digitata_M_contig63111_1_1) or (L_digitata_M_contig98611_1_1 and L_digitata_M_contig55916_1_1) or (L_digitata_M_contig2794_2_1) or (L_digitata_M_contig150283_1_1) or (L_digitata_M_contig116561_1_1 and L_digitata_M_contig2794_2_1 and L_digitata_M_contig89145_1_1 and L_digitata_M_contig103766_1_1 and L_digitata_M_contig103284_1_1 and L_digitata_M_contig86838_1_1) or (L_digitata_M_contig137680_1_1 and L_digitata_M_contig62538_1_1) or (L_digitata_M_contig115346_1_1) or (L_digitata_M_contig154203_1_1 and L_digitata_M_contig63088_1_1 and L_digitata_M_contig63111_1_1 and L_digitata_M_contig63683_1_1) or (L_digitata_M_contig55916_1_1) or (L_digitata_M_contig135879_1_1) or (L_digitata_M_contig98611_1_1) or (L_digitata_M_contig44667_4_1) or (L_digitata_M_contig114738_2_1) or (L_digitata_M_contig150554_1_1) or (L_digitata_M_contig134916_1_1) or (L_digitata_M_contig114738_1_1).
- a [glycine-cleavage complex H protein] N6-aminomethyldihydrolipoyl-L-lysine + a tetrahydrofolate <-> a [glycine-cleavage complex H protein] N6-dihydrolipoyl-L-lysine + a 5,10-methylenetetrahydrofolate + ammonium in the cytosol. S-aminomethyldihydrolipoylprotein:(6S)-tetrahydrofolate aminomethyltransferase (ammonia-forming), encoded by (L_digitata_M_contig24505_1_1) or (L_digitata_M_contig1864_1_1) or (L_digitata_M_contig90173_1_1 and L_digitata_M_contig24505_1_1 and L_digitata_M_contig110087_1_1 and L_digitata_M_contig89077_2_1 and L_digitata_M_contig107896_1_1) or (L_digitata_M_contig110087_1_1) or (L_digitata_M_contig59873_1_1 and L_digitata_M_contig115873_1_1 and L_digitata_M_contig27136_1_1 and L_digitata_M_contig50978_4_1 and L_digitata_M_contig134965_1_1 and L_digitata_M_contig100424_1_1 and L_digitata_M_contig85060_1_1 and L_digitata_M_contig135384_1_1 and L_digitata_M_contig64920_1_1 and L_digitata_M_contig121414_1_1) or (L_digitata_M_contig1864_1_1 and L_digitata_M_contig102955_1_1) or (L_digitata_M_contig110087_1_1 and L_digitata_M_contig89077_2_1 and L_digitata_M_contig107896_1_1 and L_digitata_M_contig90173_1_1) or (L_digitata_M_contig107896_1_1 and L_digitata_M_contig90173_1_1) or (L_digitata_M_contig89077_2_1) or (L_digitata_M_contig131180_1_1).
- a [glycine-cleavage complex H protein] N6-dihydrolipoyl-L-lysine + NAD+ <-> a [glycine-cleavage complex H protein] N6-[(R)-lipoyl]-L-lysine + NADH + H+ in the cytosol. RXN-8629, encoded by (L_digitata_M_contig62538_1_1) or (L_digitata_M_contig116561_1_1 and L_digitata_M_contig2794_2_1 and L_digitata_M_contig89145_1_1 and L_digitata_M_contig103766_1_1 and L_digitata_M_contig103284_1_1 and L_digitata_M_contig86838_1_1) or (L_digitata_M_contig20_1_2) or (L_digitata_M_contig2794_2_1) or (L_digitata_M_contig100535_1_1) or (L_digitata_M_contig62538_1_1 and L_digitata_M_contig137680_1_1 and L_digitata_M_contig116561_1_1 and L_digitata_M_contig2794_2_1 and L_digitata_M_contig89145_1_1 and L_digitata_M_contig103766_1_1 and L_digitata_M_contig103284_1_1 and L_digitata_M_contig86838_1_1) or (L_digitata_M_contig93105_1_1) or (L_digitata_M_contig137680_1_1 and L_digitata_M_contig62538_1_1).

Subsystem: glycine biosynthesis II